A KEGG organism pathway
Organism: Cyprinodon variegatus (sheepshead minnow) (Eukaryotes > Animals > Fishes > other Teleostei)
Projected from a reference pathway through KEGG orthologs, so not all of it need apply to this organism.

## Genes
  itga2 (107089697): integrin alpha-2 [K06481]
  itgb1 (107090367): integrin beta-1 [K05719]
  107094308: integrin beta-1-like [K05719]

Name of this pathway: Virion - Rotavirus - Cyprinodon variegatus (sheepshead minnow)
KEGG pathway cvg03271
Class: Genetic Information Processing > Information processing in viruses
